Pathway: Galactose metabolism - Treponema sp. OMZ 838
KEGG pathway trm00052
Organism: Treponema sp. OMZ 838 (Prokaryotes > Bacteria > Spirochaetota > Treponema)
The steps and any description are KEGG's general ones. This genome's genes are matched to them by orthology.
Class: Metabolism > Carbohydrate metabolism

[Galactose degradation, Leloir pathway, galactose => alpha-D-glucose-1P (module M00632, partly present)]
1) D-Galactose <=> alpha-D-Galactose (R10619, EC 5.1.3.3). Catalysed by aldose 1-epimerase: JO41_07745.
2) alpha-D-Galactose => alpha-D-Galactose 1-phosphate. ATP + alpha-D-Galactose <=> ADP + alpha-D-Galactose 1-phosphate (R01092, EC 2.7.1.6). Catalysed by galactokinase: JO41_00835, JO41_04155.
3) alpha-D-Galactose 1-phosphate + UDP-glucose <=> UDP-alpha-D-galactose + D-Glucose 1-phosphate. Reaction R00955. No gene is listed for this step.
4) UDP-alpha-D-galactose <=> UDP-glucose. UDP-glucose <=> UDP-alpha-D-galactose (R00291, EC 5.1.3.2). Catalysed by UDP-glucose 4-epimerase: JO41_05895.

[Further reactions]
D-Tagatose 6-phosphate <=> D-Tagatose 1,6-bisphosphate. D-Tagatose 6-phosphate + ATP <=> D-Tagatose 1,6-bisphosphate + ADP (R03236, EC 2.7.1.11). Catalysed by 6-phosphofructokinase 1: JO41_05700; ATP-dependent phosphofructokinase / diphosphate-dependent phosphofructokinase: JO41_02670.
D-Tagatose 6-phosphate <=> D-Tagatose 1,6-bisphosphate. CTP + D-Tagatose 6-phosphate <=> CDP + D-Tagatose 1,6-bisphosphate (R03237, EC 2.7.1.11). Catalysed by 6-phosphofructokinase 1: JO41_05700.
D-Tagatose 6-phosphate <=> D-Tagatose 1,6-bisphosphate. UTP + D-Tagatose 6-phosphate <=> UDP + D-Tagatose 1,6-bisphosphate (R03238, EC 2.7.1.11). Catalysed by 6-phosphofructokinase 1: JO41_05700.
D-Tagatose 6-phosphate <=> D-Tagatose 1,6-bisphosphate. ITP + D-Tagatose 6-phosphate <=> IDP + D-Tagatose 1,6-bisphosphate (R03239, EC 2.7.1.11). Catalysed by 6-phosphofructokinase 1: JO41_05700.
Lactose => alpha-D-Glucose + D-Galactose. Lactose + H2O <=> alpha-D-Glucose + D-Galactose (R01678, EC 3.2.1.23). Catalysed by beta-galactosidase: JO41_00780.
alpha-D-Glucose <=> alpha-D-Glucose 6-phosphate. ATP + alpha-D-Glucose <=> ADP + alpha-D-Glucose 6-phosphate (R01786, EC 2.7.1.1). Catalysed by hexokinase: JO41_01705.
Galactan => D-Galactose. Galactan + H2O <=> D-Galactose + Galactan (R01105, EC 3.2.1.23). Catalysed by beta-galactosidase: JO41_00780.
D-Glucose 1-phosphate <=> alpha-D-Glucose 6-phosphate (R00959, EC 5.4.2.2). Catalysed by phosphoglucomutase: JO41_03170, JO41_12155.
